LPS lipid A biosynthesis in Gordonia oryzae

Class: Bacterial outer membrane biogenesis. Proteins placed by automatic annotation (unreviewed entries).

Member: UDP-N-acetylglucosamine diphosphorylase (EC 2.7.7.23); glucosamine-1-phosphate N-acetyltransferase (EC 2.3.1.157). Genes: glmU (EF294_04170, A0A3N4GYY4)
  N-acetyl-alpha-D-glucosamine 1-phosphate + UTP + H(+) = UDP-N-acetyl-alpha-D-glucosamine + diphosphate [RHEA:13509]
  alpha-D-glucosamine 1-phosphate + acetyl-CoA = N-acetyl-alpha-D-glucosamine 1-phosphate + CoA + H(+) [RHEA:13725]
